Glycine biosynthesis in Corynebacterium choanae

Class: Amino-acid biosynthesis. Proteins placed by automatic annotation (unreviewed entries).

Sub-pathway: glycine from L-serine
Step 1 of 1: glycine hydroxymethyltransferase (EC 2.1.2.1). Genes: glyA1 (CCHOA_03780, A0A3G6J4Z9)
  (6R)-5,10-methylene-5,6,7,8-tetrahydrofolate + glycine + H2O = (6S)-5,6,7,8-tetrahydrofolate + L-serine [RHEA:15481]
